L-histidine biosynthesis in Rhizobium sophoriradicis

Class: Amino-acid biosynthesis. Proteins placed by automatic annotation (unreviewed entries).

Sub-pathway: L-histidine from 5-phospho-alpha-D-ribose 1-diphosphate
Step 1 of 9: ATP phosphoribosyltransferase (EC 2.4.2.17). Genes: hisG (CPT34_09585, A0A2A5KWQ8)
  1-(5-phospho-beta-D-ribosyl)-ATP + diphosphate = 5-phospho-alpha-D-ribose 1-diphosphate + ATP [RHEA:18473]
Step 2 of 9: phosphoribosyl-ATP diphosphatase (EC 3.6.1.31). Genes: hisE (CPT34_27010, A0A2A5KLY3)
  1-(5-phospho-beta-D-ribosyl)-ATP + H2O = 1-(5-phospho-beta-D-ribosyl)-5'-AMP + diphosphate + H(+) [RHEA:22828]
Step 3 of 9: phosphoribosyl-AMP cyclohydrolase (EC 3.5.4.19); phosphoribosyl-ATP diphosphatase (EC 3.6.1.31). Genes: hisI (CPT34_27570, A0A2A5KLA2)
  1-(5-phospho-beta-D-ribosyl)-5'-AMP + H2O = 1-(5-phospho-beta-D-ribosyl)-5-[(5-phospho-beta-D-ribosylamino)methylideneamino]imidazole-4-carboxamide [RHEA:20049]
  1-(5-phospho-beta-D-ribosyl)-ATP + H2O = 1-(5-phospho-beta-D-ribosyl)-5'-AMP + diphosphate + H(+) [RHEA:22828]
Step 4 of 9: 1-(5-phosphoribosyl)-5-[(5-phosphoribosylamino)methylideneamino]imidazole-4-carboxamide isomerase (EC 5.3.1.16). Genes: hisA (CPT34_27020, A0A2A5KM13)
  1-(5-phospho-beta-D-ribosyl)-5-[(5-phospho-beta-D-ribosylamino)methylideneamino]imidazole-4-carboxamide = 5-[(5-phospho-1-deoxy-D-ribulos-1-ylimino)methylamino]-1-(5-phospho-beta-D-ribosyl)imidazole-4-carboxamide [RHEA:15469]
Step 5 of 9: imidazole glycerol-phosphate synthase (EC 4.3.2.10). Genes: hisF (CPT34_27015, A0A2A5KLS7)
  5-[(5-phospho-1-deoxy-D-ribulos-1-ylimino)methylamino]-1-(5-phospho-beta-D-ribosyl)imidazole-4-carboxamide + L-glutamine = D-erythro-1-(imidazol-4-yl)glycerol 3-phosphate + 5-amino-1-(5-phospho-beta-D-ribosyl)imidazole-4-carboxamide + L-glutamate + H(+) [RHEA:24793]
Step 5 of 9: imidazole glycerol-phosphate synthase (EC 4.3.2.10); glutaminase (EC 3.5.1.2). Genes: hisH (CPT34_27035, A0A2A5KLU8)
  5-[(5-phospho-1-deoxy-D-ribulos-1-ylimino)methylamino]-1-(5-phospho-beta-D-ribosyl)imidazole-4-carboxamide + L-glutamine = D-erythro-1-(imidazol-4-yl)glycerol 3-phosphate + 5-amino-1-(5-phospho-beta-D-ribosyl)imidazole-4-carboxamide + L-glutamate + H(+) [RHEA:24793]
  L-glutamine + H2O = L-glutamate + NH4(+) [RHEA:15889]
Step 6 of 9: imidazoleglycerol-phosphate dehydratase (EC 4.2.1.19). Genes: hisB (CPT34_27045, A0A2A5KM11)
  D-erythro-1-(imidazol-4-yl)glycerol 3-phosphate = 3-(imidazol-4-yl)-2-oxopropyl phosphate + H2O [RHEA:11040]
Step 7 of 9: histidinol-phosphate transaminase (EC 2.6.1.9). Genes: hisC (CPT34_31405, A0A2A5KJF0), hisC (CPT34_26115, A0A2A5KMF2), hisC (CPT34_02245, A0A2A5KZB7), hisC (CPT34_03335, A0A2A5L025)
  L-histidinol phosphate + 2-oxoglutarate = 3-(imidazol-4-yl)-2-oxopropyl phosphate + L-glutamate [RHEA:23744]
Step 8 of 9: histidinol-phosphatase (EC 3.1.3.15). Genes: hisN (CPT34_24855, A0A2A5KMN6)
  L-histidinol phosphate + H2O = L-histidinol + phosphate [RHEA:14465]
Step 9 of 9: histidinol dehydrogenase (EC 1.1.1.23). Genes: hisD (CPT34_18320, A0A2A5KR51)
  L-histidinol + 2 NAD(+) + H2O = L-histidine + 2 NADH + 3 H(+) [RHEA:20641]

Not placed at a step:
Other members. Genes: hisZ (CPT34_09590, A0A2A5KWU0)
